A KEGG organism pathway
Organism: Paludibacterium flexuosum (Prokaryotes > Bacteria > Betaproteobacteria > Paludibacterium)
Derived from the reference map by orthology, which does not show that the pathway is active here.
Only part of this genome's gene assignments is listed here.

Reactions:
L-Asparaginyl-tRNA(Asn) => L-Aspartyl-tRNA(Asn). L-Asparaginyl-tRNA(Asn) + L-Glutamate + Orthophosphate + ADP <=> L-Aspartyl-tRNA(Asn) + L-Glutamine + ATP + H2O (R04212, EC 6.3.5.6). Catalysed by aspartyl-tRNA(Asn)/glutamyl-tRNA(Gln) amidotransferase subunit B: gatB (THUN1379_19940).
Glutaminyl-tRNA => L-Glutamyl-tRNA(Gln). Glutaminyl-tRNA + L-Glutamate + Orthophosphate + ADP <=> L-Glutamyl-tRNA(Gln) + L-Glutamine + ATP + H2O (R03905, EC 6.3.5.7). Catalysed by aspartyl-tRNA(Asn)/glutamyl-tRNA(Gln) amidotransferase subunit B: gatB.
Glycine => Glycyl-tRNA(Gly). ATP + Glycine + tRNA(Gly) <=> AMP + Diphosphate + Glycyl-tRNA(Gly) (R03654, EC 6.1.1.14). Catalysed by glycyl-tRNA synthetase alpha chain: glyQ (THUN1379_14680).
L-Glutamate => L-Glutamyl-tRNA(Glu). tRNA(Glu) + L-Glutamate + ATP <=> L-Glutamyl-tRNA(Glu) + Diphosphate + AMP (R05578, EC 6.1.1.17). Catalysed by glutamyl-tRNA synthetase: gltX (THUN1379_11960).

The pathway described above: Aminoacyl-tRNA biosynthesis - Paludibacterium flexuosum
KEGG pathway pflx00970
Class: Genetic Information Processing > Translation
